Selenocysteinyl-tRNA(Sec) biosynthesis in Paraclostridium bifermentans

Class: Aminoacyl-tRNA biosynthesis. Proteins placed by automatic annotation (unreviewed entries).

Sub-pathway: selenocysteinyl-tRNA(Sec) from L-seryl-tRNA(Sec) (bacterial route)
Step 1 of 1: L-seryl-tRNA(Sec) selenium transferase (EC 2.9.1.1). Genes: selA (D4A35_06850, A0A5P3XEU0)
  L-seryl-tRNA(Sec) + selenophosphate + H(+) = L-selenocysteinyl-tRNA(Sec) + phosphate [RHEA:22728]
